L-tyrosine biosynthesis in Kribbella sandramycini

Class: Amino-acid biosynthesis. Proteins placed by automatic annotation (unreviewed entries).

Sub-pathway: (4-hydroxyphenyl)pyruvate from prephenate (NAD(+) route)
Step 1 of 1: prephenate dehydrogenase (EC 1.3.1.12). Genes: HPO96_10230 (A0A7Y4NY63)
  prephenate + NAD(+) = 3-(4-hydroxyphenyl)pyruvate + CO2 + NADH [RHEA:13869]
